Protein pupylation in Micromonospora zingiberis

Class: Protein modification. Proteins placed by automatic annotation (unreviewed entries).

Other members. Genes: pafA (E0H26_02785, A0A4R0GU54)
